Organism: Vanilla planifolia
Source: MapMan bin assignment (PLAZA 5.0)

Genes assigned to this bin (1):
- HPP92_015554

MapMan bin: Cell cycle organisation > organellar DNA replication > type-Ia DNA topoisomerase
Identifier: 13.5.4
Parent bin: Cell cycle organisation > organellar DNA replication
